A KEGG organism pathway
Organism: Agromyces badenianii (Prokaryotes > Bacteria > Actinomycetota > Agromyces)
Projected from a reference pathway through KEGG orthologs, so not all of it need apply to this organism.
Only part of this genome's gene assignments is listed here.

Genes
  DCE93_14100: glutamate decarboxylase [K01580; EC 4.1.1.15]
  DCE93_06310: 3-deoxy-7-phosphoheptulonate synthase class II [K01626; EC 2.5.1.54]
  DCE93_08045: anthranilate synthase component I [K01657; EC 4.1.3.27]
  DCE93_01950: long-chain fatty acid--CoA ligase [K01897; EC 6.2.1.3]
  DCE93_03650: long-chain fatty acid--CoA ligase [K01897; EC 6.2.1.3]
  DCE93_06295: long-chain fatty acid--CoA ligase [K01897; EC 6.2.1.3]
  DCE93_09320: synthetase [K01897; EC 6.2.1.3]
  DCE93_05035: ABC transporter ATP-binding protein [K01995]
  DCE93_11305: ABC transporter ATP-binding protein [K01995]
  DCE93_05040: ABC transporter ATP-binding protein [K01996]
  DCE93_11310: ABC transporter ATP-binding protein [K01996]
  DCE93_05045: branched-chain amino acid ABC transporter permease [K01997]
  DCE93_11295: branched-chain amino acid ABC transporter permease [K01997]
  DCE93_05050: branched-chain amino acid ABC transporter permease [K01998]
  DCE93_11300: branched-chain amino acid ABC transporter permease [K01998]
  DCE93_05030: amino acid ABC transporter substrate-binding protein [K01999]
  DCE93_11315: amino acid ABC transporter substrate-binding protein [K01999]
  DCE93_01820: glutathione ABC transporter ATP-binding protein [K02031]
  DCE93_02610: ABC transporter ATP-binding protein [K02031]
  DCE93_06765: glutathione ABC transporter ATP-binding protein [K02031]
  DCE93_10435: ABC transporter ATP-binding protein [K02031]
  DCE93_01810: peptide ABC transporter permease [K02033]
  DCE93_02600: ABC transporter permease [K02033]
  DCE93_06755: peptide ABC transporter permease [K02033]
  DCE93_10445: peptide ABC transporter permease [K02033]
  DCE93_01815: peptide ABC transporter permease [K02034]
  DCE93_02605: ABC transporter permease [K02034]
  DCE93_06760: peptide ABC transporter permease [K02034]
  DCE93_10440: ABC transporter permease [K02034]
  DCE93_01805: TIGR04028 family ABC transporter substrate-binding protein [K02035]
  DCE93_02595: hypothetical protein [K02035]
  DCE93_06750: peptide ABC transporter substrate-binding protein [K02035]
  DCE93_10450: peptide ABC transporter substrate-binding protein [K02035]
  DCE93_02970: spermidine/putrescine ABC transporter ATP-binding protein [K02052]
  DCE93_02975: ABC transporter permease [K02053]
  DCE93_02980: ABC transporter permease [K02054]
  DCE93_02985: ABC transporter substrate-binding protein [K02055]
  DCE93_09535: preprotein translocase subunit SecA [K03070; EC 7.4.2.8]
  DCE93_08995: signal recognition particle protein [K03106; EC 3.6.5.4]
  yajC (DCE93_08250): preprotein translocase subunit YajC [K03210]
  DCE93_10765: hypothetical protein [K09936]
  DCE93_04110: ABC transporter ATP-binding protein [K10823]
  ribD (DCE93_10045): bifunctional diaminohydroxyphosphoribosylaminopyrimidine deaminase/5-amino-6-(5-phosphoribosylamino)uracil reductase RibD [K11752; EC 3.5.4.26, 1.1.1.193]
  DCE93_03990: chorismate-binding protein [K13063; EC 2.6.1.86]
  DCE93_04095: ABC transporter substrate-binding protein [K15580]
  DCE93_04105: peptide ABC transporter permease [K15582]

The pathway described above: Quorum sensing - Agromyces badenianii
KEGG pathway agm02024
Class: Cellular Processes > Cellular community - prokaryotes
